Pathway: Pentose phosphate pathway - Baekduia soli
KEGG pathway bsol00030
Organism: Baekduia soli (Prokaryotes > Bacteria > Actinomycetota > Baekduia)
Genes are placed on KEGG's reference pathway by orthology. The organism may not use every step.
Class: Metabolism > Carbohydrate metabolism

[Pentose phosphate pathway (Pentose phosphate cycle) (module M00004, complete in this genome)]
1. beta-D-Glucose 6-phosphate => D-Glucono-1,5-lactone 6-phosphate. beta-D-Glucose 6-phosphate + NADP+ <=> D-Glucono-1,5-lactone 6-phosphate + NADPH + H+ (R02736, EC 1.1.1.363, 1.1.1.49). Catalysed by glucose-6-phosphate 1-dehydrogenase: zwf (FSW04_08775), zwf (FSW04_24955), FSW04_10880. Alternatively: beta-D-Glucose 6-phosphate + NAD+ <=> D-Glucono-1,5-lactone 6-phosphate + NADH + H+ (R10907, EC 1.1.1.363). Catalysed by glucose-6-phosphate 1-dehydrogenase: zwf, FSW04_10880.
2. D-Glucono-1,5-lactone 6-phosphate => 6-Phospho-D-gluconate. D-Glucono-1,5-lactone 6-phosphate + H2O <=> 6-Phospho-D-gluconate (R02035, EC 3.1.1.31). Catalysed by 6-phosphogluconolactonase: pgl (FSW04_08760).
3. 6-Phospho-D-gluconate => D-Ribulose 5-phosphate. 6-Phospho-D-gluconate + NADP+ <=> D-Ribulose 5-phosphate + CO2 + NADPH + H+ (R01528, EC 1.1.1.44). Catalysed by 6-phosphogluconate dehydrogenase: gndA (FSW04_00065), gnd (FSW04_08780), gnd (FSW04_12430). Alternatively: 6-Phospho-D-gluconate + NAD+ <=> D-Ribulose 5-phosphate + CO2 + NADH + H+ (R10221, EC 1.1.1.343). Catalysed by 6-phosphogluconate dehydrogenase: gndA, gnd.
4. D-Ribulose 5-phosphate <=> D-Xylulose 5-phosphate (R01529, EC 5.1.3.1). Catalysed by ribulose-phosphate 3-epimerase: rpe (FSW04_14355).
5. From the product of step 3: D-Ribulose 5-phosphate <=> D-Ribose 5-phosphate. D-Ribose 5-phosphate <=> D-Ribulose 5-phosphate (R01056, EC 5.3.1.6). Catalysed by ribose 5-phosphate isomerase A: rpiA (FSW04_09530); ribose 5-phosphate isomerase B: rpiB (FSW04_09100), FSW04_15750.
6. D-Ribose 5-phosphate + D-Xylulose 5-phosphate <=> Sedoheptulose 7-phosphate + D-Glyceraldehyde 3-phosphate. Sedoheptulose 7-phosphate + D-Glyceraldehyde 3-phosphate <=> D-Ribose 5-phosphate + D-Xylulose 5-phosphate (R01641, EC 2.2.1.1). Catalysed by transketolase: tkt (FSW04_04395).
7. Sedoheptulose 7-phosphate + D-Glyceraldehyde 3-phosphate <=> D-Erythrose 4-phosphate + D-Fructose 6-phosphate (R08575, EC 2.2.1.2). Catalysed by transaldolase: tal (FSW04_07190).
8. D-Erythrose 4-phosphate + D-Xylulose 5-phosphate <=> D-Fructose 6-phosphate + D-Glyceraldehyde 3-phosphate. D-Fructose 6-phosphate + D-Glyceraldehyde 3-phosphate <=> D-Erythrose 4-phosphate + D-Xylulose 5-phosphate (R01067, EC 2.2.1.1). Catalysed by transketolase: tkt.
9. D-Fructose 6-phosphate <=> alpha-D-Glucose 6-phosphate. alpha-D-Glucose 6-phosphate <=> D-Fructose 6-phosphate (R13199, EC 5.3.1.9). Catalysed by glucose/mannose-6-phosphate isomerase: FSW04_09245.
10. alpha-D-Glucose 6-phosphate <=> beta-D-Glucose 6-phosphate (R02739, EC 5.3.1.9). Catalysed by glucose/mannose-6-phosphate isomerase: FSW04_09245.

[Further reactions]
  D-Fructose 6-phosphate => D-Fructose 1,6-bisphosphate. ATP + D-Fructose 6-phosphate <=> ADP + D-Fructose 1,6-bisphosphate (R00756, EC 2.7.1.11). Catalysed by ATP-dependent phosphofructokinase / diphosphate-dependent phosphofructokinase: FSW04_05315.
  D-Fructose 1,6-bisphosphate <=> D-Glyceraldehyde 3-phosphate. D-Fructose 1,6-bisphosphate <=> Glycerone phosphate + D-Glyceraldehyde 3-phosphate (R01068, EC 4.1.2.13). Catalysed by fructose 1,6-bisphosphate aldolase/phosphatase: FSW04_12465; fructose-bisphosphate aldolase, class I: FSW04_07915.
  D-Ribose 5-phosphate <=> 5-Phospho-alpha-D-ribose 1-diphosphate. ATP + D-Ribose 5-phosphate <=> AMP + 5-Phospho-alpha-D-ribose 1-diphosphate (R01049, EC 2.7.6.1). Catalysed by ribose-phosphate pyrophosphokinase: FSW04_20400, FSW04_07810, prs (FSW04_12460).
  D-Xylulose 5-phosphate => D-Glyceraldehyde 3-phosphate. D-Xylulose 5-phosphate + Orthophosphate <=> Acetyl phosphate + D-Glyceraldehyde 3-phosphate + H2O (R01621, EC 4.1.2.9). Catalysed by xylulose-5-phosphate/fructose-6-phosphate phosphoketolase: FSW04_21225.
  D-Fructose 6-phosphate <=> D-Fructose 1,6-bisphosphate. Diphosphate + D-Fructose 6-phosphate <=> Orthophosphate + D-Fructose 1,6-bisphosphate (R00764, EC 2.7.1.90). Catalysed by ATP-dependent phosphofructokinase / diphosphate-dependent phosphofructokinase: FSW04_05315.
  D-Fructose 1,6-bisphosphate => D-Fructose 6-phosphate. D-Fructose 1,6-bisphosphate + H2O <=> D-Fructose 6-phosphate + Orthophosphate (R00762, EC 3.1.3.11). Catalysed by fructose 1,6-bisphosphate aldolase/phosphatase: FSW04_12465; fructose-1,6-bisphosphatase II: glpX (FSW04_08830).
  alpha-D-Glucose 6-phosphate <=> beta-D-Fructose 6-phosphate (R02740, EC 5.3.1.9). Catalysed by glucose/mannose-6-phosphate isomerase: FSW04_09245.
  D-Ribose <=> D-Ribose 5-phosphate. ATP + D-Ribose <=> ADP + D-Ribose 5-phosphate (R01051, EC 2.7.1.15). Catalysed by ribokinase: FSW04_05780.
  2-Deoxy-D-ribose 5-phosphate <=> D-Glyceraldehyde 3-phosphate. 2-Deoxy-D-ribose 5-phosphate <=> D-Glyceraldehyde 3-phosphate + Acetaldehyde (R01066, EC 4.1.2.4). Catalysed by deoxyribose-phosphate aldolase: deoC (FSW04_07095).
  Deoxyribose <=> 2-Deoxy-D-ribose 5-phosphate. 2-Deoxy-D-ribose 5-phosphate + ADP <=> Deoxyribose + ATP (R02750, EC 2.7.1.15). Catalysed by ribokinase: FSW04_05780.

[Modules complete in this genome]
  Pentose phosphate pathway (Pentose phosphate cycle) (M00004)
  PRPP biosynthesis, ribose-5P => PRPP (M00005)
  Pentose phosphate pathway, oxidative phase, glucose-6P => ribulose-5P (M00006)
  Pentose phosphate pathway, non-oxidative phase, fructose-6P => ribose-5P (M00007)
